Organism: Gymnodraco acuticeps. Proteins placed by automatic annotation (unreviewed entries).

Member: [heparan sulfate]-glucosamine N-sulfotransferase (EC 2.8.2.8). Genes: ndst1a (A0A6P8VKK1)
  alpha-D-glucosaminyl-[heparan sulfate](n) + 3'-phosphoadenylyl sulfate = N-sulfo-alpha-D-glucosaminyl-[heparan sulfate](n) + adenosine 3',5'-bisphosphate + 2 H(+) [RHEA:21980]
Member: protein xylosyltransferase (EC 2.4.2.26). Genes: LOC117537260 (A0A6P8T3Z3), xylt2 (A0A6P8UTP1), LOC117557169 (A0A6P8VEM4)
  L-seryl-[protein] + UDP-alpha-D-xylose = 3-O-(beta-D-xylosyl)-L-seryl-[protein] + UDP + H(+) [RHEA:50192]
Other members. Genes: ndst3 (A0A6P8TTR3), ndst2a (A0A6P8W9D8)

Pathway: heparan sulfate biosynthesis (glycan metabolism) in Gymnodraco acuticeps.
